# Biosynthesis of type II polyketide backbone - Thermomonospora curvata
KEGG pathway tcu01056
Organism: Thermomonospora curvata (Prokaryotes > Bacteria > Actinomycetota > Thermomonospora)
The steps and any description are KEGG's general ones. This genome's genes are matched to them by orthology.
Class: Metabolism > Metabolism of terpenoids and polyketides

Reactions:
Malonyl-CoA => 3,5,7,9,11,13,15-Heptaoxo-hexadecanoyl-[acp]. 8 Malonyl-CoA + Acyl-carrier protein <=> 3,5,7,9,11,13,15-Heptaoxo-hexadecanoyl-[acp] + 8 CO2 + 8 CoA (R09258, EC 2.3.1.-). Catalysed by minimal PKS ketosynthase (KS/KS alpha): Tcur_2773; minimal PKS chain-length factor (CLF/KS beta): Tcur_2772; minimal PKS acyl carrier protein: Tcur_2794.
3,5,7,9,11,13,15-Heptaoxo-hexadecanoyl-[acp] <=> 7,9,12-Octaketide intermediate 1 (R09259). Catalysed by minimal PKS ketosynthase (KS/KS alpha): Tcur_2773; minimal PKS chain-length factor (CLF/KS beta): Tcur_2772; minimal PKS acyl carrier protein: Tcur_2794.
7,9,12-Octaketide intermediate 1 => 7,9,12-Octaketide intermediate 2. 7,9,12-Octaketide intermediate 1 + NADPH + H+ <=> 7,9,12-Octaketide intermediate 2 + NADP+ (R09262, EC 1.1.1.-). Catalysed by ketoreductase: Tcur_2793.
7,9,12-Octaketide intermediate 2 => 7,9,12-Octaketide intermediate 3. 7,9,12-Octaketide intermediate 2 <=> 7,9,12-Octaketide intermediate 3 + 2 H2O (R09265, EC 4.2.1.-). Catalysed by aromatase: Tcur_2780.
Malonamoyl-[acyl-carrier protein] + Malonyl-CoA => 18-Carbamoyl-3,5,7,9,11,13,15,17-octaoxooctadecanoyl-[acp]. Malonamoyl-[acyl-carrier protein] + 8 Malonyl-CoA <=> 18-Carbamoyl-3,5,7,9,11,13,15,17-octaoxooctadecanoyl-[acp] + 8 CO2 + 8 CoA (R11516, EC 2.3.1.260). Catalysed by minimal PKS ketosynthase (KS/KS alpha): Tcur_2773; minimal PKS chain-length factor (CLF/KS beta): Tcur_2772; minimal PKS acyl carrier protein: Tcur_2794.
18-Carbamoyl-3,5,7,9,11,13,15,17-octaoxooctadecanoyl-[acp] => C-9 Reduced nonaketamide. 18-Carbamoyl-3,5,7,9,11,13,15,17-octaoxooctadecanoyl-[acp] + NADPH + H+ <=> C-9 Reduced nonaketamide + NADP+ (R06642, EC 1.1.1.-). Catalysed by ketoreductase: Tcur_2793.
Malonyl-CoA => 3,5,7,9,11,13,15,17,19-Nonaoxo-eicosanoyl-[acp]. 10 Malonyl-CoA + Acyl-carrier protein <=> 3,5,7,9,11,13,15,17,19-Nonaoxo-eicosanoyl-[acp] + 10 CO2 + 10 CoA (R06643, EC 2.3.1.235, 2.3.1.-). Catalysed by minimal PKS ketosynthase (KS/KS alpha): Tcur_2773; minimal PKS chain-length factor (CLF/KS beta): Tcur_2772; minimal PKS acyl carrier protein: Tcur_2794.
7,9,12-Decaketide intermediate 1 => 7,9,12-Decaketide intermediate 2. 7,9,12-Decaketide intermediate 1 + NADPH + H+ <=> 7,9,12-Decaketide intermediate 2 + NADP+ (R09263, EC 1.1.1.-). Catalysed by ketoreductase: Tcur_2793.
Acetyl-CoA + Malonyl-CoA => 3,5,7,9,11,13,15-Heptaoxo-hexadecanoyl-[acp]. Acetyl-CoA + 7 Malonyl-CoA + Acyl-carrier protein <=> 3,5,7,9,11,13,15-Heptaoxo-hexadecanoyl-[acp] + 7 CO2 + 7 CoA (R06635, EC 2.3.1.-). Catalysed by minimal PKS ketosynthase (KS/KS alpha): Tcur_2773; minimal PKS chain-length factor (CLF/KS beta): Tcur_2772; minimal PKS acyl carrier protein: Tcur_2794.
Butanoyl-CoA + Malonyl-CoA => 3,5,7,9,11,13,15-Heptaoxo-octadecanoyl-[acp]. Butanoyl-CoA + 7 Malonyl-CoA + Acyl-carrier protein <=> 3,5,7,9,11,13,15-Heptaoxo-octadecanoyl-[acp] + 7 CO2 + 7 CoA (R06637, EC 2.3.1.-). Catalysed by minimal PKS ketosynthase (KS/KS alpha): Tcur_2773; minimal PKS chain-length factor (CLF/KS beta): Tcur_2772; minimal PKS acyl carrier protein: Tcur_2794.
Malonyl-CoA + Propanoyl-CoA => 3,5,7,9,11,13,15,17,19-Nonaoxo-henicosanoyl-[acp]. Propanoyl-CoA + 9 Malonyl-CoA + Acyl-carrier protein <=> 3,5,7,9,11,13,15,17,19-Nonaoxo-henicosanoyl-[acp] + 9 CO2 + 9 CoA (R06644, EC 2.3.1.-). Catalysed by minimal PKS ketosynthase (KS/KS alpha): Tcur_2773; minimal PKS chain-length factor (CLF/KS beta): Tcur_2772; minimal PKS acyl carrier protein: Tcur_2794.
Links 7,9,12-Decaketide intermediate 4 and 7,9,12-Decaketide intermediate 5. 7,9,12-Decaketide intermediate 4 + NADPH + H+ <=> 7,9,12-Decaketide intermediate 5 + NADP+ (R09264, EC 1.1.1.-). Catalysed by ketoreductase: Tcur_2793.
Butanoyl-CoA + Malonyl-CoA => 3,5,7,9,11,13,15,17,19-Nonaoxo-docosanoyl-[acp]. Butanoyl-CoA + 9 Malonyl-CoA + Acyl-carrier protein <=> 3,5,7,9,11,13,15,17,19-Nonaoxo-docosanoyl-[acp] + 9 CO2 + 9 CoA (R06645, EC 2.3.1.-). Catalysed by minimal PKS ketosynthase (KS/KS alpha): Tcur_2773; minimal PKS chain-length factor (CLF/KS beta): Tcur_2772; minimal PKS acyl carrier protein: Tcur_2794.

Modules complete in this genome:
Type II polyketide backbone biosynthesis, acyl-CoA + malonyl-CoA => polyketide (M00778)
